Selenocompound metabolism in Kocuria marina
Subsystem of 223184.29 (emmamglass/ProbioticsAndWomensHealth), a genome-scale metabolic model of Kocuria marina. It holds 8 reactions and 22 genes.
The model file names no subsystems; reactions are grouped by the subsystem or pathway that their identifiers have in BiGG, VMH, KEGG or MetaCyc, so a group may be only a fragment of its pathway.
The model names genes by KEGG entries, such as pdh:B9T62_27570. These are probably homologs, not this organism's own genes.

reaction | equation | compartment | EC | gene rule | PMID
Hydrogen selenide:NADP+ oxidoreductase | 3 NADPH + 4 H+ + Selenite <=> 3 H2O + 3 NADP + Selenide | cytosol | 1.8.1.-, 1.8.1.9 | pdh:B9T62_27570 or kii:KocCE7_12635 or mhad:B586_16720 or mter:4434518_02166 or mph:MLP_37320 or psim:KR76_26690 or nad:NCTC11293_04798 | -
Selenide,Water Dikinase | H2O + ATP + Selenide <=> Phosphate + AMP + H+ + Selenophosphate | cytosol | 2.7.9.3 | rok:RAK1035_2865 or kod:HBK84_04135 | -
Selenocysteine synthase | Selenophosphate + L-Seryl-tRNA(Sec) <=> L-Selenocysteinyl-tRNA(Sec) + Phosphate + 2 H+ | cytosol | 2.9.1.1 | kii:KocCE7_03920 | -
methaneselenol:NADP+ oxidoreductase | Methylselenic acid + 2 NADPH + 3 H+ <=> Methaneselenol + 2 H2O + 2 NADP | cytosol | 1.8.1.9 | pdh:B9T62_27570 or kii:KocCE7_12635 or mhad:B586_16720 or mter:4434518_02166 or mph:MLP_37320 or psim:KR76_26690 or nad:NCTC11293_04798 | -
O-phosphorylhomoserine phosphate-lyase (adding selenocysteine) | O-Phosphorylhomoserine + Selenocysteine <=> Selenocystathionine + Phosphate | cytosol | 2.5.1.48 | kod:HBK84_11295 or kod:HBK84_10025 | -
Selenocystathionine L-homocysteine-lyase (deaminating) | H2O + Selenocystathionine <=> Selenohomocysteine + NH3 + Pyruvate | cytosol | 4.4.1.8 | kod:HBK84_08040 | -
5-methyltetrahydropteroyltri-L-glutamate:L-selenohomocysteine Se-methyltransferase | 5-Methyltetrahydropteroyltri-L-glutamate + Selenohomocysteine <=> Selenomethionine + Tetrahydropteroyltri-L-glutamate | cytosol | 2.1.1.13, 2.1.1.14 | kod:HBK84_11285 or kod:HBK84_01270 | -
ATP:selenate adenylyltransferase | Selenate + ATP <=> PPi + Adenylylselenate | cytosol | 2.7.7.4 | xau:Xaut_1400 or kii:KocCE7_02715 or oca:OCAR_7391 or kod:HBK84_02930 or pcay:FRD00_13355 or gur:Gura_3828 or pmob:HG718_01310 | -